Purine metabolism - Acidobacterium capsulatum
KEGG pathway aca00230
Organism: Acidobacterium capsulatum (Prokaryotes > Bacteria > Acidobacteriota > Acidobacterium)
Genes are placed on KEGG's reference pathway by orthology. The organism may not use every step.
Class: Metabolism > Nucleotide metabolism

[De novo purine biosynthesis, PRPP + glutamine => IMP (module M00048, complete in this genome)]
Step 1: 5-Phospho-alpha-D-ribose 1-diphosphate + L-Glutamine => 5-Phosphoribosylamine. 5-Phosphoribosylamine + Diphosphate + L-Glutamate <=> L-Glutamine + 5-Phospho-alpha-D-ribose 1-diphosphate + H2O (R01072, EC 2.4.2.14). Catalysed by amidophosphoribosyltransferase: purF (ACP_1390).
Step 2: 5-Phosphoribosylamine => 5'-Phosphoribosylglycinamide. ATP + 5-Phosphoribosylamine + Glycine <=> ADP + Orthophosphate + 5'-Phosphoribosylglycinamide (R04144, EC 6.3.4.13). Catalysed by phosphoribosylamine---glycine ligase: purD (ACP_2025).
Step 3: 5'-Phosphoribosylglycinamide => 5'-Phosphoribosyl-N-formylglycinamide. 10-Formyltetrahydrofolate + 5'-Phosphoribosylglycinamide <=> Tetrahydrofolate + 5'-Phosphoribosyl-N-formylglycinamide (R04325, EC 2.1.2.2). Catalysed by phosphoribosylglycinamide formyltransferase 1: purN (ACP_1375).
Step 4: 5'-Phosphoribosyl-N-formylglycinamide => 2-(Formamido)-N1-(5'-phosphoribosyl)acetamidine. ATP + 5'-Phosphoribosyl-N-formylglycinamide + L-Glutamine + H2O <=> ADP + Orthophosphate + 2-(Formamido)-N1-(5'-phosphoribosyl)acetamidine + L-Glutamate (R04463, EC 6.3.5.3). Catalysed by phosphoribosylformylglycinamidine synthase subunit PurS: purS (ACP_1498); phosphoribosylformylglycinamidine synthase subunit PurQ / glutaminase: purQ (ACP_0725); phosphoribosylformylglycinamidine synthase subunit PurL: purL (ACP_1391).
Step 5: 2-(Formamido)-N1-(5'-phosphoribosyl)acetamidine => Aminoimidazole ribotide. ATP + 2-(Formamido)-N1-(5'-phosphoribosyl)acetamidine <=> ADP + Orthophosphate + Aminoimidazole ribotide (R04208, EC 6.3.3.1). Catalysed by phosphoribosylformylglycinamidine cyclo-ligase: purM (ACP_1372).
Step 6: Aminoimidazole ribotide => 5-Carboxyamino-1-(5-phospho-D-ribosyl)imidazole. ATP + Aminoimidazole ribotide + HCO3- <=> ADP + Orthophosphate + 5-Carboxyamino-1-(5-phospho-D-ribosyl)imidazole (R07404, EC 6.3.4.18). Catalysed by 5-(carboxyamino)imidazole ribonucleotide synthase: purK (ACP_2355).
Step 7: 5-Carboxyamino-1-(5-phospho-D-ribosyl)imidazole <=> 1-(5-Phospho-D-ribosyl)-5-amino-4-imidazolecarboxylate (R07405, EC 5.4.99.18). Catalysed by 5-(carboxyamino)imidazole ribonucleotide mutase: purE (ACP_2356).
Step 8: 1-(5-Phospho-D-ribosyl)-5-amino-4-imidazolecarboxylate <=> 1-(5'-Phosphoribosyl)-5-amino-4-(N-succinocarboxamide)-imidazole. ATP + 1-(5-Phospho-D-ribosyl)-5-amino-4-imidazolecarboxylate + L-Aspartate <=> ADP + Orthophosphate + 1-(5'-Phosphoribosyl)-5-amino-4-(N-succinocarboxamide)-imidazole (R04591, EC 6.3.2.6). Catalysed by phosphoribosylaminoimidazole-succinocarboxamide synthase: purC (ACP_0697).
Step 9: 1-(5'-Phosphoribosyl)-5-amino-4-(N-succinocarboxamide)-imidazole <=> 1-(5'-Phosphoribosyl)-5-amino-4-imidazolecarboxamide. 1-(5'-Phosphoribosyl)-5-amino-4-(N-succinocarboxamide)-imidazole <=> Fumarate + 1-(5'-Phosphoribosyl)-5-amino-4-imidazolecarboxamide (R04559, EC 4.3.2.2). Catalysed by adenylosuccinate lyase: purB (ACP_2461).
Step 10: 1-(5'-Phosphoribosyl)-5-amino-4-imidazolecarboxamide => 1-(5'-Phosphoribosyl)-5-formamido-4-imidazolecarboxamide. 10-Formyltetrahydrofolate + 1-(5'-Phosphoribosyl)-5-amino-4-imidazolecarboxamide <=> Tetrahydrofolate + 1-(5'-Phosphoribosyl)-5-formamido-4-imidazolecarboxamide (R04560, EC 2.1.2.3). Catalysed by phosphoribosylaminoimidazolecarboxamide formyltransferase / IMP cyclohydrolase: purH (ACP_3297).
Step 11: 1-(5'-Phosphoribosyl)-5-formamido-4-imidazolecarboxamide <=> IMP. IMP + H2O <=> 1-(5'-Phosphoribosyl)-5-formamido-4-imidazolecarboxamide (R01127, EC 3.5.4.10). Catalysed by phosphoribosylaminoimidazolecarboxamide formyltransferase / IMP cyclohydrolase: purH.

[Guanine ribonucleotide biosynthesis, IMP => GDP,GTP (module M00050, complete in this genome)]
Step 1: IMP => Xanthosine 5'-phosphate. IMP + NAD+ + H2O <=> Xanthosine 5'-phosphate + NADH + H+ (R01130, EC 1.1.1.205). Catalysed by IMP dehydrogenase: guaB (ACP_3315).
Step 2: Xanthosine 5'-phosphate => GMP. ATP + Xanthosine 5'-phosphate + Ammonia <=> AMP + Diphosphate + GMP (R01230, EC 6.3.5.2). Catalysed by GMP synthase (glutamine-hydrolysing): guaA (ACP_1114). Alternatively: ATP + Xanthosine 5'-phosphate + L-Glutamine + H2O <=> AMP + Diphosphate + GMP + L-Glutamate (R01231, EC 6.3.5.2). Catalysed by GMP synthase (glutamine-hydrolysing): guaA.
Step 3: GMP <=> GDP. ATP + GMP <=> ADP + GDP (R00332, EC 2.7.4.8). Catalysed by guanylate kinase: gmk (ACP_0616).
Step 4: GDP <=> GTP. ATP + GDP <=> ADP + GTP (R00330, EC 2.7.4.6). Catalysed by nucleoside-diphosphate kinase: ndk (ACP_2617).

[Adenine ribonucleotide biosynthesis, IMP => ADP,ATP (module M00049, complete in this genome)]
Step 1: IMP => N6-(1,2-Dicarboxyethyl)-AMP. GTP + IMP + L-Aspartate <=> GDP + Orthophosphate + N6-(1,2-Dicarboxyethyl)-AMP (R01135, EC 6.3.4.4). Catalysed by adenylosuccinate synthase: purA (ACP_2260).
Step 2: N6-(1,2-Dicarboxyethyl)-AMP => AMP. N6-(1,2-Dicarboxyethyl)-AMP <=> Fumarate + AMP (R01083, EC 4.3.2.2). Catalysed by adenylosuccinate lyase: purB.
Step 3: AMP <=> ADP. ATP + AMP <=> 2 ADP (R00127, EC 2.7.4.3). Catalysed by adenylate kinase: adk (ACP_1430).
Step 4: ADP <=> ATP. ATP + NDP <=> ADP + Nucleoside triphosphate (R00331, EC 2.7.4.6). Catalysed by nucleoside-diphosphate kinase: ndk.

[Deoxyribonucleotide biosynthesis, ADP/GDP/CDP/UDP => dATP/dGTP/dCTP/dUTP (module M00053, complete in this genome)]
Step 1: ADP => dADP. dADP + Thioredoxin disulfide + H2O <=> Thioredoxin + ADP (R02017, EC 1.17.4.1). Catalysed by ribonucleoside-diphosphate reductase alpha chain: ACP_1586, ACP_2111; ribonucleoside-diphosphate reductase beta chain: ACP_2110.
Step 2: dADP <=> dATP. ATP + dADP <=> ADP + dATP (R01137, EC 2.7.4.6). Catalysed by nucleoside-diphosphate kinase: ndk.
Step 3: New starting compound: GDP => dGDP. dGDP + Thioredoxin disulfide + H2O <=> GDP + Thioredoxin (R02019, EC 1.17.4.1). Catalysed by ribonucleoside-diphosphate reductase alpha chain: ACP_1586, ACP_2111; ribonucleoside-diphosphate reductase beta chain: ACP_2110.
Step 4: dGDP <=> dGTP. ATP + dGDP <=> ADP + dGTP (R01857, EC 2.7.4.6). Catalysed by nucleoside-diphosphate kinase: ndk.
Step 5: New starting compound: CDP => dCDP. dCDP + Thioredoxin disulfide + H2O <=> Thioredoxin + CDP (R02024, EC 1.17.4.1). Catalysed by ribonucleoside-diphosphate reductase alpha chain: ACP_1586, ACP_2111; ribonucleoside-diphosphate reductase beta chain: ACP_2110.
Step 6: dCDP => dCTP. ATP + dCDP <=> ADP + dCTP (R02326, EC 2.7.4.6). Catalysed by nucleoside-diphosphate kinase: ndk.
Step 7: New starting compound: UDP => dUDP. dUDP + Thioredoxin disulfide + H2O <=> Thioredoxin + UDP (R02018, EC 1.17.4.1). Catalysed by ribonucleoside-diphosphate reductase alpha chain: ACP_1586, ACP_2111; ribonucleoside-diphosphate reductase beta chain: ACP_2110.
Step 8: dUDP => dUTP. ATP + dUDP <=> ADP + dUTP (R02331, EC 2.7.4.6). Catalysed by nucleoside-diphosphate kinase: ndk.

[Adenine ribonucleotide degradation, AMP => Urate (module M00958, partly present)]
Step 1: AMP => IMP. Reaction R00181. No gene is listed for this step.
Step 2: IMP => Inosine. Reaction R01126. No gene is listed for this step.
Step 3: From the substrate of step 1: AMP => Adenosine. Reaction R00183. No gene is listed for this step.
Step 4: Adenosine => Inosine. Adenosine + H2O <=> Inosine + Ammonia (R01560, EC 3.5.4.4). Catalysed by adenosine deaminase: ACP_1968; purine-nucleoside/S-methyl-5'-thioadenosine phosphorylase / adenosine deaminase: ACP_1585.
Step 5: Inosine <=> Hypoxanthine. Inosine + Orthophosphate <=> Hypoxanthine + alpha-D-Ribose 1-phosphate (R01863, EC 2.4.2.1). Catalysed by purine-nucleoside phosphorylase: punA (ACP_1721); purine-nucleoside/S-methyl-5'-thioadenosine phosphorylase / adenosine deaminase: ACP_1585.
Step 6: Hypoxanthine => Xanthine. Hypoxanthine + NAD+ + H2O <=> Xanthine + NADH + H+ (R01768, EC 1.17.1.4). Catalysed by xanthine dehydrogenase YagR molybdenum-binding subunit: ACP_2321; xanthine dehydrogenase YagS FAD-binding subunit: ACP_2320; xanthine dehydrogenase YagT iron-sulfur-binding subunit: ACP_2319.
Step 7: Xanthine => Urate. Xanthine + NAD+ + H2O <=> Urate + NADH + H+ (R02103, EC 1.17.1.4). Catalysed by xanthine dehydrogenase YagR molybdenum-binding subunit: ACP_2321; xanthine dehydrogenase YagS FAD-binding subunit: ACP_2320; xanthine dehydrogenase YagT iron-sulfur-binding subunit: ACP_2319.

[Guanine ribonucleotide degradation, GMP => Urate (module M00959, partly present)]
Step 1: GMP => Guanosine. Reaction R01227. No gene is listed for this step.
Step 2: Guanosine <=> Guanine. Guanosine + Orthophosphate <=> Guanine + alpha-D-Ribose 1-phosphate (R02147, EC 2.4.2.1). Catalysed by purine-nucleoside phosphorylase: punA; purine-nucleoside/S-methyl-5'-thioadenosine phosphorylase / adenosine deaminase: ACP_1585.
Step 3: Guanine => Xanthine. Guanine + H2O <=> Xanthine + Ammonia (R01676, EC 3.5.4.3). Catalysed by guanine deaminase: guaD (ACP_3294).
Step 4: Xanthine => Urate. Reaction R02103 (ACP_2321, ACP_2320, ACP_2319), as in step 7 of module M00958.

[Further reactions]
- D-Ribose 5-phosphate => 5-Phospho-alpha-D-ribose 1-diphosphate. ATP + D-Ribose 5-phosphate <=> AMP + 5-Phospho-alpha-D-ribose 1-diphosphate (R01049, EC 2.7.6.1). Catalysed by ribose-phosphate pyrophosphokinase: ACP_2069.
- 1-(5'-Phosphoribosyl)-5-amino-4-imidazolecarboxamide <=> 5-Amino-4-imidazolecarboxyamide. 1-(5'-Phosphoribosyl)-5-amino-4-imidazolecarboxamide + Diphosphate <=> 5-Amino-4-imidazolecarboxyamide + 5-Phospho-alpha-D-ribose 1-diphosphate (R04378, EC 2.4.2.7). Catalysed by adenine phosphoribosyltransferase: apt (ACP_2871).
- Hypoxanthine => IMP. IMP + Diphosphate <=> Hypoxanthine + 5-Phospho-alpha-D-ribose 1-diphosphate (R01132, EC 2.4.2.8). Catalysed by hypoxanthine phosphoribosyltransferase: hpt (ACP_0161).
- Adenine <=> Deoxyadenosine. Deoxyadenosine + Orthophosphate <=> Adenine + 2-Deoxy-D-ribose 1-phosphate (R02557, EC 2.4.2.1). Catalysed by purine-nucleoside phosphorylase: punA.
- dAMP <=> dADP. ATP + dAMP <=> ADP + dADP (R01547, EC 2.7.4.3). Catalysed by adenylate kinase: adk.
- Deoxyadenosine => Deoxyinosine. Deoxyadenosine + H2O <=> Deoxyinosine + Ammonia (R02556, EC 3.5.4.4). Catalysed by adenosine deaminase: ACP_1968.
- Deoxyinosine <=> Hypoxanthine. Deoxyinosine + Orthophosphate <=> Hypoxanthine + 2-Deoxy-D-ribose 1-phosphate (R02748, EC 2.4.2.1). Catalysed by purine-nucleoside phosphorylase: punA.
- AMP <=> Adenine. AMP + Diphosphate <=> Adenine + 5-Phospho-alpha-D-ribose 1-diphosphate (R00190, EC 2.4.2.7). Catalysed by adenine phosphoribosyltransferase: apt.
- Adenosine <=> Adenine. Adenosine + Orthophosphate <=> Adenine + alpha-D-Ribose 1-phosphate (R01561, EC 2.4.2.1). Catalysed by purine-nucleoside phosphorylase: punA; purine-nucleoside/S-methyl-5'-thioadenosine phosphorylase / adenosine deaminase: ACP_1585.
- Xanthine => Xanthosine 5'-phosphate. Xanthosine 5'-phosphate + Diphosphate <=> Xanthine + 5-Phospho-alpha-D-ribose 1-diphosphate (R02142, EC 2.4.2.8). Catalysed by hypoxanthine phosphoribosyltransferase: hpt.
- Xanthosine <=> Xanthine. Xanthosine + Orthophosphate <=> Xanthine + alpha-D-Ribose 1-phosphate (R02297, EC 2.4.2.1). Catalysed by purine-nucleoside phosphorylase: punA.
- ADP => P1,P4-Bis(5'-adenosyl)tetraphosphate. ADP + ATP <=> Orthophosphate + P1,P4-Bis(5'-adenosyl)tetraphosphate (R00126, EC 2.7.7.53). Catalysed by ATP adenylyltransferase: ACP_1780.
- ATP => AMP. ATP + H2O <=> AMP + Diphosphate (R00087, EC 3.6.1.9). Catalysed by nucleoside triphosphate diphosphatase: ACP_0171.
- ATP => 3',5'-Cyclic AMP. ATP <=> 3',5'-Cyclic AMP + Diphosphate (R00089, EC 4.6.1.1). Catalysed by adenylate cyclase, class 2: cyaA (ACP_2984).
- Guanine => GMP. GMP + Diphosphate <=> Guanine + 5-Phospho-alpha-D-ribose 1-diphosphate (R01229, EC 2.4.2.8). Catalysed by hypoxanthine phosphoribosyltransferase: hpt.
- dGTP => dGMP. dGTP + H2O <=> dGMP + Diphosphate (R01855, EC 3.6.1.-). Catalysed by XTP/dITP diphosphohydrolase: rdgB (ACP_0104).
- dGMP <=> dGDP. ATP + dGMP <=> ADP + dGDP (R02090, EC 2.7.4.8). Catalysed by guanylate kinase: gmk.
- N6-Succino-2-amino-2'-deoxyadenylate => dZMP. N6-Succino-2-amino-2'-deoxyadenylate <=> dZMP + Fumarate (R12851, EC 4.3.2.2). Catalysed by adenylosuccinate lyase: purB.
- dZMP => dZDP. dZMP + ATP <=> dZDP + ADP (R12852, EC 2.7.4.8). Catalysed by guanylate kinase: gmk.
- dZDP => dZTP. dZDP + ATP <=> dZTP + ADP (R12853, EC 2.7.4.6). Catalysed by nucleoside-diphosphate kinase: ndk.
- Deoxyguanosine <=> Guanine. Deoxyguanosine + Orthophosphate <=> Guanine + 2-Deoxy-D-ribose 1-phosphate (R01969, EC 2.4.2.1). Catalysed by purine-nucleoside phosphorylase: punA.
- dGTP => Deoxyguanosine. dGTP + H2O <=> Deoxyguanosine + Triphosphate (R01856, EC 3.1.5.1). Catalysed by dGTPase: ACP_1099.
- GTP => GMP. GTP + H2O <=> GMP + Diphosphate (R00426, EC 3.6.1.9). Catalysed by nucleoside triphosphate diphosphatase: ACP_0171.
- GTP => Guanosine 3'-diphosphate 5'-triphosphate. ATP + GTP <=> AMP + Guanosine 3'-diphosphate 5'-triphosphate (R00429, EC 2.7.6.5). Catalysed by GTP diphosphokinase / guanosine-3',5'-bis(diphosphate) 3'-diphosphatase: ppGpp (ACP_2888).
- Guanosine 3'-diphosphate 5'-triphosphate <=> Guanosine 3',5'-bis(diphosphate). Guanosine 3'-diphosphate 5'-triphosphate + H2O <=> Guanosine 3',5'-bis(diphosphate) + Orthophosphate (R03409, EC 3.6.1.11, 3.6.1.40). Catalysed by exopolyphosphatase / guanosine-5'-triphosphate,3'-diphosphate pyrophosphatase: ACP_3447.
- Guanosine 3',5'-bis(diphosphate) <=> GDP. Guanosine 3',5'-bis(diphosphate) + H2O <=> GDP + Diphosphate (R00336, EC 3.1.7.2). Catalysed by GTP diphosphokinase / guanosine-3',5'-bis(diphosphate) 3'-diphosphatase: ppGpp.
- GTP => 3',5'-Cyclic GMP. GTP <=> 3',5'-Cyclic GMP + Diphosphate (R00434, EC 4.6.1.1). Catalysed by adenylate cyclase, class 2: cyaA.
- IDP <=> ITP. ATP + IDP <=> ADP + ITP (R00722, EC 2.7.4.6). Catalysed by nucleoside-diphosphate kinase: ndk.
- ITP => IMP. ITP + H2O <=> IMP + Diphosphate (R00720, EC 3.6.1.66). Catalysed by XTP/dITP diphosphohydrolase: rdgB; nucleoside triphosphate diphosphatase: ACP_0171.
- ADP-ribose => D-Ribose 5-phosphate. ADP-ribose + H2O <=> AMP + D-Ribose 5-phosphate (R01054, EC 3.6.1.13, 3.6.1.-). Catalysed by ADP-ribose diphosphatase: ACP_1622.
- XTP => Xanthosine 5'-phosphate. XTP + H2O <=> Xanthosine 5'-phosphate + Diphosphate (R02720, EC 3.6.1.66). Catalysed by XTP/dITP diphosphohydrolase: rdgB.
- dIDP <=> dITP. ATP + dIDP <=> ADP + dITP (R03530, EC 2.7.4.6). Catalysed by nucleoside-diphosphate kinase: ndk.
- dITP => 2'-Deoxyinosine 5'-phosphate. dITP + H2O <=> 2'-Deoxyinosine 5'-phosphate + Diphosphate (R03531, EC 3.6.1.66). Catalysed by XTP/dITP diphosphohydrolase: rdgB.
- 2',3'-Cyclic AMP => 3'-AMP. 2',3'-Cyclic AMP + H2O <=> 3'-AMP (R03537, EC 3.1.4.16). Catalysed by 2',3'-cyclic-nucleotide 2'-phosphodiesterase: ACP_0277.
- 2',3'-Cyclic GMP => Guanosine 3'-phosphate. 2',3'-Cyclic GMP + H2O <=> Guanosine 3'-phosphate (R05135, EC 3.1.4.16). Catalysed by 2',3'-cyclic-nucleotide 2'-phosphodiesterase: ACP_0277.
- Sulfate => Adenylyl sulfate. ATP + Sulfate <=> Diphosphate + Adenylyl sulfate (R00529, EC 2.7.7.4). Catalysed by sulfate adenylyltransferase subunit 1: cysN (ACP_1804); sulfate adenylyltransferase subunit 2: cysD (ACP_1805).
- Adenylyl sulfate => 3'-Phosphoadenylyl sulfate. ATP + Adenylyl sulfate <=> ADP + 3'-Phosphoadenylyl sulfate (R00509, EC 2.7.1.25). Catalysed by adenylylsulfate kinase: cysC (ACP_1166).
- Adenylyl sulfate => P1,P4-Bis(5'-adenosyl)tetraphosphate. Adenylyl sulfate + ATP <=> Sulfate + P1,P4-Bis(5'-adenosyl)tetraphosphate (R01618, EC 2.7.7.53). Catalysed by ATP adenylyltransferase: ACP_1780.

[Modules complete in this genome]
- De novo purine biosynthesis, PRPP + glutamine => IMP (M00048)
- Adenine ribonucleotide biosynthesis, IMP => ADP,ATP (M00049)
- Guanine ribonucleotide biosynthesis, IMP => GDP,GTP (M00050)
- Deoxyribonucleotide biosynthesis, ADP/GDP/CDP/UDP => dATP/dGTP/dCTP/dUTP (M00053)
- PRPP biosynthesis, ribose-5P => PRPP (M00005)
